Peptidoglycan degradation in Klebsiella michiganensis KCTC 1686

Class: Cell wall degradation. Proteins placed by automatic annotation (unreviewed entries).

Member. Genes: mpaA (KOX_18585, A0A0H3HAI1)
  L-alanyl-gamma-D-glutamyl-meso-2,6-diaminopimelate + H2O = L-alanyl-D-glutamate + meso-2,6-diaminopimelate [RHEA:28398]
